MapMan bin: External stimuli response > pathogen > pattern-triggered immunity (PTI) network > bacterial elicitor response > FLS2-BAK1 flagellin receptor complex > flagellin receptor protein kinase component (FLS2)
Species: Cucumis sativus L.
Database: MapMan bin assignment (PLAZA 5.0)
Identifier: 26.9.1.1.1.1
Parent bin: External stimuli response > pathogen > pattern-triggered immunity (PTI) network > bacterial elicitor response > FLS2-BAK1 flagellin receptor complex

Genes assigned to this bin (1):
- CsaV3_6G051540
